Path2Models BMID000000141971: Retinol metabolism
Organism: Clostridium ljungdahlii (strain ATCC 55383 / DSM 13528 / PETC)
2 reactions and 1 gene.
The model assigns no subsystems; reactions are grouped by the KEGG pathway of their KEGG reaction, so a group may be only a fragment of its pathway. Arrows are two-way because the pipeline did not curate directions.

1. retinol:NAD+ oxidoreductase, EC 1.1.1.1, 1.1.1.105
   H(+) + NADH(2-) + retinal <=> all-trans-retinol + NAD(+)  (intracellular)
   Genes: CLJU_c19540

2. retinol: NADP+ oxidoreductase, EC 1.1.1.-, 1.1.1.105, 1.1.1.300
   H(+) + retinal + NADPH <=> all-trans-retinol + NADP(+)  (intracellular)
   Genes: CLJU_c19540